Cofactor and Prosthetic Group Biosynthesis in Pseudonocardia spinosispora DSM 44797
Subsystem of EMBL GEMs Pseudonocardia spinosispora DSM 44797, a genome-scale metabolic model of Pseudonocardia spinosispora DSM 44797. It holds 128 reactions and 136 genes.
The model file names no subsystems; reactions are grouped by the subsystem or pathway that their identifiers have in BiGG, VMH, KEGG or MetaCyc, so a group may be only a fragment of its pathway.

reaction | equation | compartment | EC | gene rule | PMID
ADCS: 4-amino-4-deoxychorismate synthase | Chorismate + L-Glutamine => 4-amino-4-deoxychorismate + L-Glutamate | cytosol | 2.6.1.85 | WP_064742982.1 | -
ADCL: 4-aminobenzoate synthase | 4-amino-4-deoxychorismate => 4-Aminobenzoate + H+ + Pyruvate | cytosol | 4.1.3.38 | WP_064742982.1 | -
DHPS2: Dihydropteroate synthase | 4-Aminobenzoate + 6-hydroxymethyl-dihydropterin pyrophosphate => Dihydropteroate + Diphosphate | cytosol | 2.5.1.15 | WP_051342544.1 or WP_051343175.1 or WP_084216677.1 | -
DHFS: Dihydrofolate synthase | ATP + Dihydropteroate + L-Glutamate => ADP + 7,8-Dihydrofolate + H+ + Phosphate | cytosol | 6.3.2.17 | WP_051343474.1 | -
DHFR: Dihydrofolate reductase | 7,8-Dihydrofolate + H+ + Nicotinamide adenine dinucleotide phosphate - reduced <=> Nicotinamide adenine dinucleotide phosphate + 5,6,7,8-Tetrahydrofolate | cytosol | 1.5.1.3 | WP_028934500.1 or WP_028936074.1 | -
DXPS: 1-deoxy-D-xylulose 5-phosphate synthase | Glyceraldehyde 3-phosphate + H+ + Pyruvate => CO2 + 1-deoxy-D-xylulose 5-phosphate | cytosol | 2.2.1.7 | WP_028932876.1 | -
DXPRIi: 1-deoxy-D-xylulose reductoisomerase | 1-deoxy-D-xylulose 5-phosphate + H+ + Nicotinamide adenine dinucleotide phosphate - reduced => 2-C-methyl-D-erythritol 4-phosphate + Nicotinamide adenine dinucleotide phosphate | cytosol | 1.1.1.267 | WP_028932418.1 | -
MEPCT: 2-C-methyl-D-erythritol 4-phosphate cytidylyltransferase | 2-C-methyl-D-erythritol 4-phosphate + CTP + H+ => 4-(cytidine 5'-diphospho)-2-C-methyl-D-erythritol + Diphosphate | cytosol | 2.7.7.60 | WP_028937594.1 or WP_051343222.1 | -
CDPMEK: 4-(cytidine 5'-diphospho)-2-C-methyl-D-erythritol kinase | 4-(cytidine 5'-diphospho)-2-C-methyl-D-erythritol + ATP => 2-phospho-4-(cytidine 5'-diphospho)-2-C-methyl-D-erythritol + ADP + H+ | cytosol | 2.7.1.148 | WP_028936566.1 | -
MECDPS: 2-C-methyl-D-erythritol 2,4-cyclodiphosphate synthase | 2-phospho-4-(cytidine 5'-diphospho)-2-C-methyl-D-erythritol => 2-C-methyl-D-erythritol 2,4-cyclodiphosphate + CMP | cytosol | 4.6.1.12 | WP_037080826.1 | -
MECDPDH2: 2C-methyl-D-erythritol 2,4 cyclodiphosphate dehydratase | 2-C-methyl-D-erythritol 2,4-cyclodiphosphate + Nicotinamide adenine dinucleotide - reduced => 1-hydroxy-2-methyl-2-(E)-butenyl 4-diphosphate + H2O + Nicotinamide adenine dinucleotide | cytosol | - | WP_084215694.1 | -
DMPPS: 1-hydroxy-2-methyl-2-(E)-butenyl 4-diphosphate reductase (dmpp) | H+ + 1-hydroxy-2-methyl-2-(E)-butenyl 4-diphosphate + Nicotinamide adenine dinucleotide - reduced => Dimethylallyl diphosphate + H2O + Nicotinamide adenine dinucleotide | cytosol | 1.17.1.2 | WP_028933977.1 or WP_028935926.1 | -
DMATT: Dimethylallyltranstransferase | Dimethylallyl diphosphate + Isopentenyl diphosphate => Geranyl diphosphate + Diphosphate | cytosol | 2.5.1.1 | WP_051341636.1 or WP_084216121.1 | -
GRTT: Geranyltranstransferase | Geranyl diphosphate + Isopentenyl diphosphate => Farnesyl diphosphate + Diphosphate | cytosol | 2.5.1.10 | WP_037075148.1 or WP_037076135.1 or WP_051341636.1 | -
OCTDPS: Octaprenyl pyrophosphate synthase | Farnesyl diphosphate + 5 Isopentenyl diphosphate => All-trans-Octaprenyl diphosphate + 5 Diphosphate | cytosol | 2.5.1.90 | WP_028937738.1 | -
DHNAOT: 1,4-dihydroxy-2-naphthoate octaprenyltransferase | 1,4-Dihydroxy-2-naphthoate + All-trans-Octaprenyl diphosphate => 2-Demethylmenaquinone 8 + CO2 + H+ + Diphosphate | cytosol | - | WP_028934799.1 | -
AMMQT8_2: S-adenosylmethione:2-demethylmenaquinone methyltransferase | 2-Demethylmenaquinone 8 + S-Adenosyl-L-methionine => S-Adenosyl-L-homocysteine + H+ + Menaquinone 8 | cytosol | - | WP_028937088.1 or WP_028938264.1 or WP_084216528.1 | -
ASPO4: L-aspartate oxidase | L-Aspartate + Menaquinone 8 => H+ + Iminoaspartate + Menaquinol 8 | cytosol | - | WP_028936236.1 | -
QULNS: Quinolinate synthase | Dihydroxyacetone phosphate + Iminoaspartate => 2 H2O + Phosphate + Quinolinate | cytosol | 2.5.1.72 | WP_051341671.1 | -
NNDPR: Nicotinate-nucleotide diphosphorylase (carboxylating) | 2 H+ + 5-Phospho-alpha-D-ribose 1-diphosphate + Quinolinate => CO2 + Nicotinate D-ribonucleotide + Diphosphate | cytosol | 2.4.2.19 | WP_028933028.1 | -
DHNAOT4: 1,4-dihydroxy-2-naphthoate octaprenyltransferase | 1,4-Dihydroxy-2-naphthoate + H+ + All-trans-Octaprenyl diphosphate => 2-Demethylmenaquinol 8 + CO2 + Diphosphate | cytosol | 2.5.1.74 | WP_028932874.1 | -
AMMQLT8: S-adenosylmethione:2-demthylmenaquinole methyltransferase (menaquinone 8) | 2-Demethylmenaquinol 8 + S-Adenosyl-L-methionine => S-Adenosyl-L-homocysteine + H+ + Menaquinol 8 | cytosol | 2.1.1.163 | WP_028937088.1 or WP_028938264.1 or WP_028938534.1 or WP_028938643.1 | -
IPDDI: Isopentenyl-diphosphate D-isomerase | Isopentenyl diphosphate <=> Dimethylallyl diphosphate | cytosol | 5.3.3.2 | WP_064742943.1 | -
IPDPS: 1-hydroxy-2-methyl-2-(E)-butenyl 4-diphosphate reductase (ipdp) | H+ + 1-hydroxy-2-methyl-2-(E)-butenyl 4-diphosphate + Nicotinamide adenine dinucleotide - reduced => H2O + Isopentenyl diphosphate + Nicotinamide adenine dinucleotide | cytosol | 1.17.1.2 | WP_028933977.1 or WP_028935926.1 | -
PDX5PS: Pyridoxine 5'-phosphate synthase | 1-deoxy-D-xylulose 5-phosphate + Nicotinamide adenine dinucleotide + O-Phospho-4-hydroxy-L-threonine => CO2 + H+ + 2 H2O + Nicotinamide adenine dinucleotide - reduced + Pyridoxine 5'-phosphate + Phosphate | cytosol | - | - | -
PDX5POi: Pyridoxine 5'-phosphate oxidase | O2 + Pyridoxine 5'-phosphate => Hydrogen peroxide + Pyridoxal 5'-phosphate | cytosol | 1.4.3.5 | WP_028934335.1 | -
ALATA_L2: Alanine transaminase | L-Alanine + Pyridoxal 5'-phosphate => Pyridoxamine 5'-phosphate + Pyruvate | cytosol | - | - | -
PYAM5PO: Pyridoxamine 5'-phosphate oxidase | H2O + O2 + Pyridoxamine 5'-phosphate => Hydrogen peroxide + Ammonium + Pyridoxal 5'-phosphate | cytosol | 1.4.3.5 | WP_028934335.1 | -
PYDXPP: Pyridoxal 5-phosphate phosphatase | H2O + Pyridoxal 5'-phosphate => Phosphate + Pyridoxal | cytosol | 3.1.3.74 | WP_028934742.1 | -
PYDXK: Pyridoxal kinase | ATP + Pyridoxal => ADP + H+ + Pyridoxal 5'-phosphate | cytosol | 2.7.1.35 | - | -
PDXPP: Pyridoxine 5-phosphate phosphatase | H2O + Pyridoxine 5'-phosphate => Phosphate + Pyridoxine | cytosol | 3.1.3.74 | WP_028934742.1 | -
THZPSN: Thiazole phosphate synthesis | ATP + L-Cysteine + 1-deoxy-D-xylulose 5-phosphate + L-Tyrosine => 4-Methyl-5-(2-phosphoethyl)-thiazole + L-Alanine + AMP + CO2 + H+ + H2O + Diphosphate + 4-Hydroxy-benzyl alcohol | cytosol | - | WP_028937918.1 or WP_028937920.1 | -
TMPPP: Thiamine-phosphate diphosphorylase | 2-Methyl-4-amino-5-hydroxymethylpyrimidine diphosphate + 4-Methyl-5-(2-phosphoethyl)-thiazole + H+ => Diphosphate + Thiamin monophosphate | cytosol | 2.5.1.3 | WP_028937917.1 | -
TMPK: Thiamine-phosphate kinase | ATP + Thiamin monophosphate => ADP + Thiamine diphosphate | cytosol | 2.7.4.16 | WP_028932512.1 or WP_051342729.1 | -
OXGDC2: 2-oxoglutarate decarboxylase | 2-Oxoglutarate + H+ + Thiamine diphosphate => CO2 + Succinate semialdehyde-thiamin diphosphate anion | cytosol | 4.1.1.71 | WP_028934781.1 | -
SHCHCS2: 2-succinyl-6-hydroxy-2,4-cyclohexadiene 1-carboxylate synthase | Isochorismate + Succinate semialdehyde-thiamin diphosphate anion => 2-Succinyl-6-hydroxy-2,4-cyclohexadiene-1-carboxylate + Pyruvate + Thiamine diphosphate | cytosol | - | WP_028934781.1 | -
SUCBZS: O-succinylbenzoate-CoA synthase | 2-Succinyl-6-hydroxy-2,4-cyclohexadiene-1-carboxylate => H2O + O-Succinylbenzoate | cytosol | 4.2.1.113 | WP_028932655.1 or WP_051341546.1 | -
SUCBZL: O-succinylbenzoate-CoA ligase | ATP + Coenzyme A + O-Succinylbenzoate => AMP + Diphosphate + O-Succinylbenzoyl-CoA | cytosol | 6.2.1.26 | WP_028933416.1 or WP_037077143.1 | -
DHNCOAS: 1,4-dihydroxy-2-napthoyl-CoA synthase | H+ + O-Succinylbenzoyl-CoA => 1,4-dihydroxy-2-napthoyl-CoA + H2O | cytosol | - | WP_037078867.1 | -
DHNCOAT: 1,4-dihydroxy-2-napthoyl-CoA thioesterase | 1,4-dihydroxy-2-napthoyl-CoA + H2O => Coenzyme A + 1,4-Dihydroxy-2-naphthoate + H+ | cytosol | - | - | -
NPHS: Naphthoate synthase | O-Succinylbenzoyl-CoA => Coenzyme A + 1,4-Dihydroxy-2-naphthoate | cytosol | 4.1.3.36 | WP_028934795.1 or WP_037078867.1 | -
TDP: Thiamin pyrophosphatase | H2O + Thiamine diphosphate => H+ + Phosphate + Thiamin monophosphate | cytosol | 3.6.1.15 | WP_028938559.1 | -
THMDP: Acidphosphatase | 2 H2O + Thiamine diphosphate => H+ + 2 Phosphate + Thiamin | cytosol | 3.1.3.2 | WP_028935592.1 | -
GLUTRS: Glutamyl-tRNA synthetase | ATP + L-Glutamate + TRNA (Glu) => AMP + L-Glutamyl-tRNA(Glu) + Diphosphate | cytosol | 6.1.1.24 | WP_028934042.1 | -
GLUTRR: Glutamyl-tRNA reductase | L-Glutamyl-tRNA(Glu) + H+ + Nicotinamide adenine dinucleotide phosphate - reduced => L-Glutamate 1-semialdehyde + Nicotinamide adenine dinucleotide phosphate + TRNA (Glu) | cytosol | 1.2.1.70 | WP_037077127.1 | -
G1SAT: Glutamate-1-semialdehyde aminotransferase | L-Glutamate 1-semialdehyde <=> 5-Amino-4-oxopentanoate | cytosol | 5.4.3.8 | WP_084216141.1 or WP_084216222.1 | -
PPBNGS: Porphobilinogen synthase | 2 5-Amino-4-oxopentanoate => H+ + 2 H2O + Porphobilinogen | cytosol | 4.2.1.24 | WP_028934810.1 | -
HMBS: Hydroxymethylbilane synthase | H2O + 4 Porphobilinogen => Hydroxymethylbilane + 4 Ammonium | cytosol | 4.3.1.8 | WP_028934812.1 or WP_084215779.1 | -
UPP3S: Uroporphyrinogen-III synthase | Hydroxymethylbilane => H2O + Uroporphyrinogen III | cytosol | 4.2.1.75 | WP_028934811.1 or WP_028936839.1 | -
UPP3MT: Uroporphyrinogen methyltransferase | 2 S-Adenosyl-L-methionine + Uroporphyrinogen III => 2 S-Adenosyl-L-homocysteine + Dihydrosirohydrochlorin + H+ | cytosol | 2.1.1.107 | WP_028932402.1 | -
SHCHD2: Sirohydrochlorin dehydrogenase (NAD) | Dihydrosirohydrochlorin + Nicotinamide adenine dinucleotide => H+ + Nicotinamide adenine dinucleotide - reduced + Sirohydrochlorin | cytosol | 1.3.1.76 | WP_028932402.1 | -
SHCHF: Sirohydrochlorin ferrochelatase | Fe2+ + Sirohydrochlorin => 3 H+ + Siroheme | cytosol | 4.99.1.4 | WP_028932402.1 | -
SHCHD3 | Dihydrosirohydrochlorin + Nicotinamide adenine dinucleotide => H+ + Nicotinamide adenine dinucleotide - reduced + Sirohydrochlorin 2 | cytosol | - | WP_028932402.1 | -
UPPDC1: Uroporphyrinogen decarboxylase (uroporphyrinogen III) | 4 H+ + Uroporphyrinogen III => 4 CO2 + Coproporphyrinogen III | cytosol | 4.1.1.37 | WP_051341595.1 | -
CPPPGO: Coproporphyrinogen oxidase (O2 required) | Coproporphyrinogen III + 2 H+ + O2 => 2 CO2 + 2 H2O + Protoporphyrinogen IX | cytosol | 1.3.3.3 | WP_028938692.1 | -
PPPGO: Protoporphyrinogen oxidase (aerobic) | 1.5 O2 + Protoporphyrinogen IX => 3 H2O + Protoporphyrin | cytosol | 1.3.3.4 | WP_051341597.1 or WP_084216650.1 | -
FCLT: Ferrochelatase | Fe2+ + Protoporphyrin => 2 H+ + Protoheme | cytosol | 4.99.1.1 | WP_028932217.1 | -
OHPBAT: O-Phospho-4-hydroxy-L-threonine:2-oxoglutarate aminotransferase | L-Glutamate + 2-Oxo-3-hydroxy-4-phosphobutanoate <=> 2-Oxoglutarate + O-Phospho-4-hydroxy-L-threonine | cytosol | 2.6.1.52 | WP_028938106.1 | -
4HTHRS: 4-Hydroxy-L-threonine synthase | H2O + O-Phospho-4-hydroxy-L-threonine => 4-Hydroxy-L-threonine + Phosphate | cytosol | 4.2.3.1 | WP_037080396.1 | -
4HTHRK: 4-Hydroxy-L-threonine kinase | 4-Hydroxy-L-threonine + ATP => ADP + H+ + O-Phospho-4-hydroxy-L-threonine | cytosol | 2.7.1 | - | -
APRAUR: 5-amino-6-(5-phosphoribosylamino)uracil reductase | 5-Amino-6-(5'-phosphoribosylamino)uracil + H+ + Nicotinamide adenine dinucleotide phosphate - reduced => 5-Amino-6-(5'-phosphoribitylamino)uracil + Nicotinamide adenine dinucleotide phosphate | cytosol | 1.1.1.193 | WP_028937380.1 | -
PMDPHT: Pyrimidine phosphatase | 5-Amino-6-(5'-phosphoribitylamino)uracil + H2O => 4-(1-D-Ribitylamino)-5-aminouracil + Phosphate | cytosol | 3.1.3.- | - | -
RBFSa: Riboflavin synthase | 4-(1-D-Ribitylamino)-5-aminouracil + 3,4-dihydroxy-2-butanone 4-phosphate => 6,7-Dimethyl-8-(1-D-ribityl)lumazine + 2 H2O + Phosphate | cytosol | 2.5.1.78 | WP_028932263.1 and WP_028932265.1 | -
RBFSb: Riboflavin synthase | 2 6,7-Dimethyl-8-(1-D-ribityl)lumazine => 4-(1-D-Ribitylamino)-5-aminouracil + Riboflavin | cytosol | 2.5.1.9 | WP_028932263.1 and WP_028932265.1 | -
FLVR: Flavin reductase | H+ + Nicotinamide adenine dinucleotide phosphate - reduced + Riboflavin => Nicotinamide adenine dinucleotide phosphate + Reduced riboflavin | cytosol | 1.5.1.41 | WP_028935973.1 | -
FLVRx: Flavin reductase (NAD) | H+ + Nicotinamide adenine dinucleotide - reduced + Riboflavin => Nicotinamide adenine dinucleotide + Reduced riboflavin | cytosol | 1.5.1.41 | WP_028935973.1 | -
RBFK: Riboflavin kinase | ATP + Riboflavin => ADP + FMN + H+ | cytosol | 2.7.1.26 | WP_084215773.1 or WP_084216368.1 | -
FMNAT: FMN adenylyltransferase | ATP + FMN + H+ => Flavin adenine dinucleotide oxidized + Diphosphate | cytosol | 2.7.7.2 | WP_084215773.1 | -
FMNRx: FMN reductase | FMN + H+ + Nicotinamide adenine dinucleotide - reduced => Reduced FMN + Nicotinamide adenine dinucleotide | cytosol | 1.5.1.42 | WP_028935476.1 or WP_028935973.1 or WP_028936396.1 or WP_028938208.1 or WP_051341309.1 | -
FMNRx2: FMN reductase | FMN + H+ + Nicotinamide adenine dinucleotide phosphate - reduced => Reduced FMN + Nicotinamide adenine dinucleotide phosphate | cytosol | 1.5.1.39 | WP_028935973.1 or WP_028936396.1 or WP_028938208.1 or WP_051341309.1 | -
ASP1DC: Aspartate 1-decarboxylase | L-Aspartate + H+ => Beta-Alanine + CO2 | cytosol | 4.1.1.15 | WP_028937874.1 or WP_084215878.1 | -
PANTS: Pantothenate synthase | Beta-Alanine + ATP + (R)-Pantoate => AMP + H+ + (R)-Pantothenate + Diphosphate | cytosol | 6.3.2.1 | WP_028937873.1 | -
PNTK: Pantothenate kinase | ATP + (R)-Pantothenate => D-4'-Phosphopantothenate + ADP + H+ | cytosol | 2.7.1.33 | WP_028937875.1 or WP_051342421.1 | -
PPNCL2: Phosphopantothenate-cysteine ligase | D-4'-Phosphopantothenate + CTP + L-Cysteine => N-((R)-4-Phosphopantothenoyl)-L-cysteine + CMP + H+ + Diphosphate | cytosol | 6.3.2.5 | WP_028936971.1 or WP_084215734.1 | -
PPCDC: Phosphopantothenoylcysteine decarboxylase | N-((R)-4-Phosphopantothenoyl)-L-cysteine + H+ => CO2 + Pantetheine 4'-phosphate | cytosol | 4.1.1.36 | WP_028936971.1 or WP_084215734.1 | -
PTPATi: Pantetheine-phosphate adenylyltransferase | ATP + H+ + Pantetheine 4'-phosphate => Dephospho-CoA + Diphosphate | cytosol | 2.7.7.3 | WP_028932494.1 | -
DPCOAK: Dephospho-CoA kinase | ATP + Dephospho-CoA => ADP + Coenzyme A + H+ | cytosol | 2.7.1.24 | WP_028935928.1 | -
ASPO3: L-aspartate oxidase | L-Aspartate + Ubiquinone-8 => H+ + Iminoaspartate + Ubiquinol-8 | cytosol | - | WP_028936236.1 | -
ASPO5: L-aspartate oxidase | L-Aspartate + Fumarate => H+ + Iminoaspartate + Succinate | cytosol | 1.5.99 | WP_028936236.1 or WP_037075335.1 | -
ASPO6: L-aspartate oxidase | L-Aspartate + O2 => H+ + Hydrogen peroxide + Iminoaspartate | cytosol | 1.4.3.16 | WP_028936236.1 | -
BTS3r: Biotin synthase | Dethiobiotin + 2 Sulfur <=> Biotin + Hydrogen sulfide | cytosol | 2.8.1.6 | WP_028935369.1 | -
CBIAT: Cobinamide adenyltransferase | ATP + Cobinamide + H+ <=> Adenosyl cobinamide + Inorganic triphosphate | cytosol | 2.5.1.17 | WP_028932406.1 | -
CBLAT: Cob(I)alamin adenosyltransferase | ATP + Cob(I)alamin + H+ <=> Adenosylcobalamin + Inorganic triphosphate | cytosol | 2.5.1.17 | WP_028932406.1 | -
CBIAT_DELETE: Cobinamide adenyltransferase | ATP + Cobinamide + H2O => Adenosyl cobinamide + Phosphate + Diphosphate | cytosol | - | - | -
CBLAT_DELETE: Cob(I)alamin adenosyltransferase | ATP + Cob(I)alamin + H2O => Adenosylcobalamin + Phosphate + Diphosphate | cytosol | 2.5.1.17 | - | -
CHRPL: Chorismate pyruvate lyase | Chorismate => 4-Hydroxybenzoate + Pyruvate | cytosol | 4.1.3.40 | WP_084216594.1 | -
CPMPS: Cyclic pyranopterin monophosphate synthase | GTP + H2O => Cyclic pyranopterin monophosphate + Diphosphate | cytosol | 4.1.99.18 | (WP_028935900.1 and WP_051342102.1) or (WP_028936122.1 and WP_051342102.1) or (WP_037080932.1 and WP_051342102.1) or (WP_051342102.1 and WP_084216730.1) | -
MPTS: Molybdopterin synthase | Cyclic pyranopterin monophosphate + Cu2+ + 2 MoaD Protein with thiocarboxylate => 5 H+ + 2 MoaD Protein with carboxylate + Molybdopterin | cytosol | - | - | -
MPTSS: Molybdopterin synthase sulfurylase | ATP + H+ + MoaD Protein with carboxylate => MoaD Protein with bound AMP + Diphosphate | cytosol | - | - | -
MOADSUx: MoaD sulfuration (nadh, assumed) | IscS with bound sulfur + MoaD Protein with bound AMP + Nicotinamide adenine dinucleotide - reduced => AMP + IscS sulfur acceptor protein + MoaD Protein with thiocarboxylate + Nicotinamide adenine dinucleotide | cytosol | - | - | -
ICYSDS: ISC Cysteine desulfuration | L-Cysteine + IscS sulfur acceptor protein => L-Alanine + IscS with bound sulfur | cytosol | - | WP_084216298.1 | -
MPTAT: Molybdopterin adenylyltransferase | ATP + H+ + Molybdopterin => Adenylated molybdopterin + Diphosphate | cytosol | 2.7.7.75 | WP_037076615.1 | -
BMOCOS: Bis-molybdenum cofactor synthase | Molybdenum cofactor + Adenylated molybdopterin => AMP + Bis-molybdenum cofactor + Cu2+ | cytosol | - | WP_028934414.1 or WP_028935202.1 or WP_084215975.1 | -
BMOGDS1: Bis-molybdopterin guanine dinucleotide synthase (single GDP) | Bis-molybdenum cofactor + GTP + H+ => Bis-molybdopterin mono-guanine dinucleotide + Diphosphate | cytosol | - | WP_051343431.1 | -
BMOGDS2: Bis-molybdopterin guanine dinucleotide synthase | Bis-molybdopterin mono-guanine dinucleotide + GTP + H+ => Bis-molybdopterin guanine dinucleotide + Diphosphate | cytosol | - | WP_051343431.1 | -
MOCOS: Molybdenum cofactor synthase | 2 H+ + Molybdate + Adenylated molybdopterin => AMP + Cu2+ + H2O + Molybdenum cofactor | cytosol | - | WP_028934414.1 or WP_028935202.1 or WP_084215975.1 | -
DB4PS: 3,4-Dihydroxy-2-butanone-4-phosphate synthase | D-Ribulose 5-phosphate => 3,4-dihydroxy-2-butanone 4-phosphate + Formate + H+ | cytosol | 4.1.99.12 | - | -
E4PD: Erythrose 4-phosphate dehydrogenase | D-Erythrose 4-phosphate + H2O + Nicotinamide adenine dinucleotide <=> 4-Phospho-D-erythronate + 2 H+ + Nicotinamide adenine dinucleotide - reduced | cytosol | 1.2.1.72 | - | -
PERD: Erythronate 4-phosphate (4per) dehydrogenase | 4-Phospho-D-erythronate + Nicotinamide adenine dinucleotide <=> H+ + Nicotinamide adenine dinucleotide - reduced + 2-Oxo-3-hydroxy-4-phosphobutanoate | cytosol | 1.1.1.290 | - | -
FADRx: FAD reductase | Flavin adenine dinucleotide oxidized + H+ + Nicotinamide adenine dinucleotide - reduced => Flavin adenine dinucleotide reduced + Nicotinamide adenine dinucleotide | cytosol | 1.5.1.45 | WP_028935718.1 or WP_028935973.1 or WP_037077381.1 | -
FE3Ri: Fe(III) reduction | Flavin adenine dinucleotide reduced + 2 Fe3+ => Flavin adenine dinucleotide oxidized + 2 Fe2+ + 2 H+ | cytosol | - | WP_028935973.1 | -
GTHOr: Glutathione oxidoreductase | Oxidized glutathione + H+ + Nicotinamide adenine dinucleotide phosphate - reduced <=> 2 Reduced glutathione + Nicotinamide adenine dinucleotide phosphate | cytosol | 1.8.1.7 | WP_028932409.1 or WP_028933778.1 | -
GTPCI: GTP cyclohydrolase I | GTP + H2O => 2-Amino-4-hydroxy-6-(erythro-1,2,3-trihydroxypropyl)dihydropteridine triphosphate + Formate + H+ | cytosol | 3.5.4.16 | WP_028937867.1 | -
DNTPPA: Dihydroneopterin triphosphate pyrophosphatase | 2-Amino-4-hydroxy-6-(erythro-1,2,3-trihydroxypropyl)dihydropteridine triphosphate + H2O => Dihydroneopterin monophosphate + H+ + Diphosphate | cytosol | 3.6.1.67 | WP_028937297.1 or WP_028937568.1 or WP_028938241.1 or WP_028938559.1 or WP_037080726.1 or WP_051341883.1 or WP_051343284.1 | -
DNMPPA: Dihydroneopterin monophosphate dephosphorylase | Dihydroneopterin monophosphate + H2O => Dihydroneopterin + Phosphate | cytosol | 3.6.1.- | WP_028932970.1 or WP_028938241.1 or WP_051343284.1 | -
DHNPA2r: Dihydroneopterin aldolase reversible | Dihydroneopterin <=> 6-hydroxymethyl dihydropterin + Glycolaldehyde | cytosol | 4.1.2.25 | WP_037080696.1 | -
HPPK2: 6-hydroxymethyl-dihydropterin pyrophosphokinase | 6-hydroxymethyl dihydropterin + ATP => 6-hydroxymethyl-dihydropterin pyrophosphate + AMP + H+ | cytosol | 2.7.6.3 | - | -
GTPDPK: GTP diphosphokinase | ATP + GTP => AMP + Guanosine 3'-diphosphate 5'-triphosphate + H+ | cytosol | 2.7.6.5 | WP_084215680.1 | -
GDPTPDP: Guanosine 3'-diphosphate 5'-triphosphate 3'-diphosphatase | Guanosine 3'-diphosphate 5'-triphosphate + H2O => GTP + Diphosphate | cytosol | 3.1.7.2 | WP_051341970.1 | -
GTPDPDP: Guanosine-5'-triphosphate,3'-diphosphate diphosphatase | Guanosine 3'-diphosphate 5'-triphosphate + H2O => H+ + Phosphate + Guanosine 3',5'-bis(diphosphate) | cytosol | 3.6.1.40 | WP_028934014.1 | -
PPGPPDP: Guanosine-3',5'-bis(diphosphate) 3'-diphosphatase | H2O + Guanosine 3',5'-bis(diphosphate) => GDP + Diphosphate | cytosol | 3.1.7.2 | WP_051341970.1 | -
HETZK: Hydroxyethylthiazole kinase | 4-Methyl-5-(2-hydroxyethyl)-thiazole + ATP => 4-Methyl-5-(2-phosphoethyl)-thiazole + ADP + H+ | cytosol | 2.7.1.50 | - | -
HMPK1: Hydroxymethylpyrimidine kinase (ATP) | 4-Amino-5-hydroxymethyl-2-methylpyrimidine + ATP => 4-Amino-2-methyl-5-phosphomethylpyrimidine + ADP + H+ | cytosol | 2.7.1.49 | WP_037076596.1 | -
PMPK: Phosphomethylpyrimidine kinase | 4-Amino-2-methyl-5-phosphomethylpyrimidine + ATP => 2-Methyl-4-amino-5-hydroxymethylpyrimidine diphosphate + ADP | cytosol | 2.7.4.7 | WP_037076596.1 | -
2MAHMP: 2-Methyl-4-amino-5-hydroxymethylpyrimidine diphosphatase | 2-Methyl-4-amino-5-hydroxymethylpyrimidine diphosphate + H2O => 4-Amino-2-methyl-5-phosphomethylpyrimidine + H+ + Phosphate | cytosol | - | WP_028938559.1 | -
ICHORS: Isochorismate synthase | Chorismate <=> Isochorismate | cytosol | 5.4.4.2 | WP_028936991.1 or WP_051342249.1 | -
ICHORT: Isochorismatase | H2O + Isochorismate => 2,3-Dihydro-2,3-dihydroxybenzoate + Pyruvate | cytosol | 3.3.2.1 | WP_028936988.1 | -
DHBD: 2,3-dihydro-2,3-dihydroxybenzoate dehydrogenase | 2,3-Dihydro-2,3-dihydroxybenzoate + Nicotinamide adenine dinucleotide <=> 2,3-Dihydroxybenzoate + H+ + Nicotinamide adenine dinucleotide - reduced | cytosol | 1.3.1.28 | WP_028934518.1 | -
DHBS: 2,3-dihydroxybenzoate adenylate synthase | 2,3-Dihydroxybenzoate + ATP + H+ => (2,3-Dihydroxybenzoyl)adenylate + Diphosphate | cytosol | 2.7.7.58 | WP_037079490.1 | -
ENTCS: Enterochelin synthase | 3 (2,3-Dihydroxybenzoyl)adenylate + 3 L-seryl-AMP => 6 AMP + Enterochelin + 9 H+ | cytosol | - | WP_028936706.1 | -
MOHMT: 3-methyl-2-oxobutanoate hydroxymethyltransferase | 3-Methyl-2-oxobutanoate + H2O + 5,10-Methylenetetrahydrofolate => 2-Dehydropantoate + 5,6,7,8-Tetrahydrofolate | cytosol | 2.1.2.11 | WP_028933552.1 or WP_028937193.1 | -
DPR: 2-dehydropantoate 2-reductase | 2-Dehydropantoate + H+ + Nicotinamide adenine dinucleotide phosphate - reduced => Nicotinamide adenine dinucleotide phosphate + (R)-Pantoate | cytosol | 1.1.1.169 | WP_028932535.1 or WP_028935831.1 | -
NADDP: NAD diphosphatase | H2O + Nicotinamide adenine dinucleotide => AMP + 2 H+ + NMN | cytosol | 3.6.1.9 | WP_028932544.1 or WP_028936853.1 | -
NMNN: NMN nucleosidase | H2O + NMN => H+ + Nicotinamide + Alpha-D-Ribose 5-phosphate | cytosol | 3.2.2.14 | - | -
NNAM: Nicotinamidase | H2O + Nicotinamide => Nicotinate + Ammonium | cytosol | 3.5.1.19 | WP_028933298.1 or WP_037080194.1 | -
NADK: NAD kinase | ATP + Nicotinamide adenine dinucleotide => ADP + H+ + Nicotinamide adenine dinucleotide phosphate | cytosol | 2.7.1.23 | WP_028935430.1 | -
RNMK: Ribosylnicotinamide kinase | ATP + N Ribosylnicotinamide C11H15N2O5 => ADP + H+ + NMN | cytosol | 2.7.1.22 | WP_028933409.1 | -
SERASr: (L-seryl)adenylate synthase | ATP + H+ + L-Serine <=> Diphosphate + L-seryl-AMP | cytosol | - | WP_028935450.1 or WP_037079865.1 or WP_051342284.1 or WP_084216510.1 | -

Genes: WP_028938559.1, WP_037080396.1, WP_064742982.1, WP_028937088.1, WP_028938264.1, WP_028938534.1, WP_028938643.1, WP_084216528.1, WP_028937380.1, WP_028937874.1, WP_084215878.1, WP_028936236.1, WP_037075335.1, WP_028934414.1, WP_028935202.1, WP_084215975.1, WP_051343431.1, WP_028935369.1, WP_028932406.1, WP_028936566.1, WP_084216594.1, WP_028935900.1, WP_051342102.1, WP_028936122.1, WP_037080932.1, WP_084216730.1, WP_028938692.1, WP_028934518.1, WP_037079490.1, WP_028934500.1, WP_028936074.1, WP_051343474.1, WP_028934799.1, WP_028932874.1, WP_037078867.1, WP_037080696.1, WP_051342544.1, WP_051343175.1, WP_084216677.1, WP_051341636.1, WP_084216121.1, WP_028933977.1, WP_028935926.1, WP_028932970.1, WP_028938241.1, WP_051343284.1, WP_028937297.1, WP_028937568.1, WP_037080726.1, WP_051341883.1, WP_028935928.1, WP_028932535.1, WP_028935831.1, WP_028932418.1, WP_028932876.1, WP_028936706.1, WP_028935718.1, WP_028935973.1, WP_037077381.1, WP_028932217.1, WP_084215773.1, WP_028935476.1, WP_028936396.1, WP_028938208.1, WP_051341309.1, WP_084216141.1, WP_084216222.1, WP_051341970.1, WP_037077127.1, WP_028934042.1, WP_037075148.1, WP_037076135.1, WP_028932409.1, WP_028933778.1, WP_028937867.1, WP_028934014.1, WP_084215680.1, WP_028934812.1, WP_084215779.1, WP_037076596.1, WP_028936991.1, WP_051342249.1, WP_028936988.1, WP_084216298.1, WP_064742943.1, WP_084215694.1, WP_037080826.1, WP_028937594.1, WP_051343222.1, WP_028933552.1, WP_028937193.1, WP_037076615.1, WP_028932544.1, WP_028936853.1, WP_028935430.1, WP_028933298.1, WP_037080194.1, WP_028933028.1, WP_028934795.1, WP_028937738.1, WP_028938106.1, WP_028934781.1, WP_028937873.1, WP_028934335.1, WP_028934742.1, WP_028937875.1, WP_051342421.1, WP_028934810.1, WP_028936971.1, WP_084215734.1, WP_051341597.1, WP_084216650.1, WP_028932494.1, WP_051341671.1, WP_084216368.1, WP_028932263.1, WP_028932265.1, WP_028933409.1, WP_028935450.1, WP_037079865.1, WP_051342284.1, WP_084216510.1, WP_028932402.1, WP_028933416.1, WP_037077143.1, WP_028932655.1, WP_051341546.1, WP_028935592.1, WP_028937918.1, WP_028937920.1, WP_028932512.1, WP_051342729.1, WP_028937917.1, WP_028934811.1, WP_028936839.1, WP_051341595.1